A KEGG organism pathway
Organism: Azotobacter vinelandii DJ (Prokaryotes > Bacteria > other Gammaproteobacteria > Azotobacter)
Projected from a reference pathway through KEGG orthologs, so not all of it need apply to this organism.

Reaction sequence 1:
1. Chorismate <=> 4-Hydroxybenzoate. 4-Hydroxybenzoate + Pyruvate <=> Chorismate (R01302, EC 4.1.3.40). Catalysed by chorismate lyase: ubiC (Avin_48500).
2. 4-Hydroxybenzoate + all-trans-Polyprenyl diphosphate => 4-Hydroxy-3-polyprenylbenzoate. all-trans-Polyprenyl diphosphate + 4-Hydroxybenzoate <=> 4-Hydroxy-3-polyprenylbenzoate + Diphosphate (R05000, EC 2.5.1.39). Catalysed by 4-hydroxybenzoate polyprenyltransferase: ubiA (Avin_48510).
3. 4-Hydroxy-3-polyprenylbenzoate => 2-Polyprenylphenol. 2-Polyprenylphenol + CO2 <=> 4-Hydroxy-3-polyprenylbenzoate (R04985, EC 4.1.1.98). Catalysed by 4-hydroxy-3-polyprenylbenzoate decarboxylase: ubiD (Avin_47400); flavin prenyltransferase: ubiX (Avin_08040).
4. 2-Polyprenylphenol => 2-Polyprenyl-6-hydroxyphenol. 2-Polyprenylphenol + NADPH + H+ + Oxygen <=> 2-Polyprenyl-6-hydroxyphenol + NADP+ + H2O (R08768, EC 1.14.13.240). Catalysed by 2-polyprenylphenol 6-hydroxylase: ubiF (Avin_47310).
5. 2-Polyprenyl-6-hydroxyphenol => 2-Polyprenyl-6-methoxyphenol. 2-Polyprenyl-6-hydroxyphenol + S-Adenosyl-L-methionine <=> 2-Polyprenyl-6-methoxyphenol + S-Adenosyl-L-homocysteine (R08769, EC 2.1.1.222). Catalysed by 2-polyprenyl-6-hydroxyphenyl methylase / 3-demethylubiquinone-9 3-methyltransferase: ubiG (Avin_15760).
6. 2-Polyprenyl-6-methoxyphenol => 2-Methoxy-6-all-trans-polyprenyl-1,4-benzoquinol. 2-Polyprenyl-6-methoxyphenol + Oxygen <=> 2-Methoxy-6-all-trans-polyprenyl-1,4-benzoquinol + H2O (R12658, EC 1.14.13.-). Catalysed by 2-octaprenyl-6-methoxyphenol hydroxylase: ubiH (Avin_47320).
7. 2-Methoxy-6-all-trans-polyprenyl-1,4-benzoquinol => 5-Methoxy-2-methyl-3-(all-trans-polyprenyl)benzene-1,4-diol. S-Adenosyl-L-methionine + 2-Methoxy-6-all-trans-polyprenyl-1,4-benzoquinol <=> S-Adenosyl-L-homocysteine + 5-Methoxy-2-methyl-3-(all-trans-polyprenyl)benzene-1,4-diol (R09737, EC 2.1.1.201). Catalysed by demethylmenaquinone methyltransferase / 2-methoxy-6-polyprenyl-1,4-benzoquinol methylase: ubiE (Avin_45410).
8. 5-Methoxy-2-methyl-3-(all-trans-polyprenyl)benzene-1,4-diol => 3-Demethylubiquinol. 5-Methoxy-2-methyl-3-(all-trans-polyprenyl)benzene-1,4-diol + Reduced acceptor + Oxygen <=> 3-Demethylubiquinol + Acceptor + H2O (R12067, EC 1.14.99.60). Catalysed by 3-demethoxyubiquinol 3-hydroxylase: coq7 (Avin_46070).
9. 3-Demethylubiquinol => Ubiquinol. S-Adenosyl-L-methionine + 3-Demethylubiquinol <=> S-Adenosyl-L-homocysteine + Ubiquinol (R12657, EC 2.1.1.64). Catalysed by 2-polyprenyl-6-hydroxyphenyl methylase / 3-demethylubiquinone-9 3-methyltransferase: ubiG.

Further reactions:
* Chorismate <=> Isochorismate (R01717, EC 5.4.4.2). Catalysed by isochorismate synthase: csbC (Avin_21220).
* Demethylmenaquinol => Menaquinol. Demethylmenaquinol + S-Adenosyl-L-methionine <=> Menaquinol + S-Adenosyl-L-homocysteine (R09736, EC 2.1.1.163). Catalysed by demethylmenaquinone methyltransferase / 2-methoxy-6-polyprenyl-1,4-benzoquinol methylase: ubiE.
* Phylloquinone => Phylloquinol. Phylloquinone + NADH + H+ <=> Phylloquinol + NAD+ (R03816, EC 1.6.5.2). Catalysed by NAD(P)H dehydrogenase (quinone): Avin_20800; NAD(P)H dehydrogenase (quinone): Avin_36830, Avin_00380.
* Links 2-Polyprenyl-3-methyl-6-methoxy-1,4-benzoquinone and 2-Polyprenyl-3-methyl-5-hydroxy-6-methoxy-1,4-benzoquinone. 2-Polyprenyl-3-methyl-6-methoxy-1,4-benzoquinone + Reduced acceptor + Oxygen <=> 2-Polyprenyl-3-methyl-5-hydroxy-6-methoxy-1,4-benzoquinone + Acceptor + H2O (R08775, EC 1.14.13.-). Catalysed by 3-demethoxyubiquinol 3-hydroxylase: coq7.
* Menaquinone => Menaquinol. Menaquinone + H+ + NADH <=> Menaquinol + NAD+ (R02964, EC 1.6.5.2). Catalysed by NAD(P)H dehydrogenase (quinone): Avin_20800; NAD(P)H dehydrogenase (quinone): Avin_36830, Avin_00380.
* 3-(4-Hydroxyphenyl)pyruvate => Homogentisate. 3-(4-Hydroxyphenyl)pyruvate + Oxygen <=> Homogentisate + CO2 (R02521, EC 1.13.11.27). Catalysed by 4-hydroxyphenylpyruvate dioxygenase: hppD (Avin_34750), hppD (Avin_50170).
* 4-Hydroxybenzoyl-CoA => 4-Hydroxybenzoate. 4-Hydroxybenzoyl-CoA + H2O <=> 4-Hydroxybenzoate + CoA (R01301, EC 3.1.2.23). Catalysed by 4-hydroxybenzoyl-CoA thioesterase: ybgC (Avin_36680), Avin_14220.
* 2-Polyprenyl-6-methoxyphenol + Oxygen <=> 2-Polyprenyl-6-methoxy-1,4-benzoquinone + H2O (R08773, EC 1.14.13.-). Catalysed by 2-octaprenyl-6-methoxyphenol hydroxylase: ubiH.
* 2-Polyprenyl-6-methoxy-1,4-benzoquinone + S-Adenosyl-L-methionine <=> 2-Polyprenyl-3-methyl-6-methoxy-1,4-benzoquinone + S-Adenosyl-L-homocysteine (R08774). Catalysed by demethylmenaquinone methyltransferase / 2-methoxy-6-polyprenyl-1,4-benzoquinol methylase: ubiE.

This pathway is Ubiquinone and other terpenoid-quinone biosynthesis - Azotobacter vinelandii DJ.
KEGG pathway avn00130
Class: Metabolism > Metabolism of cofactors and vitamins

Modules complete in this genome:
* Ubiquinone biosynthesis, prokaryotes, chorismate (+ polyprenyl-PP) => ubiquinol (M00117)
